Cytoskeleton organisation > microtubular network > Kinesin microtubule-based motor protein activities > motor protein (Kinesin-10)
Carica papaya, MapMan bin assignment (PLAZA 5.0)

Identifier: 20.1.3.9
Parent bin: Cytoskeleton organisation > microtubular network > Kinesin microtubule-based motor protein activities

Genes assigned to this bin (4):
Cpa.g.sc107.73 Cpa.g.sc228.18 Cpa.g.sc380.1 Cpa.g.sc44.37
